Tricarboxylic acid cycle in Neisseria sicca ATCC 29256

Class: Carbohydrate metabolism. Proteins placed by automatic annotation (unreviewed entries).

Sub-pathway: succinate from succinyl-CoA (ligase route)
Step 1 of 1: succinate--CoA ligase (ADP-forming) (EC 6.2.1.5); succinate--CoA ligase (GDP-forming) (EC 6.2.1.4). Genes: sucD (NEISICOT_00278, C6M199), sucC (NEISICOT_00279, C6M1A0)
  succinate + ATP + CoA = succinyl-CoA + ADP + phosphate [RHEA:17661]
  GTP + succinate + CoA = succinyl-CoA + GDP + phosphate [RHEA:22120]

Sub-pathway: fumarate from succinate (eukaryal route)
Step 1 of 1: succinate dehydrogenase (EC 1.3.5.1). Genes: sdhA (NEISICOT_00289, C6M1B0)
  a quinone + succinate = fumarate + a quinol [RHEA:40523]

Sub-pathway: (S)-malate from fumarate
Step 1 of 1: fumarate hydratase (EC 4.2.1.2). Genes: fumC (NEISICOT_02116, C6M6G4)
  (S)-malate = fumarate + H2O [RHEA:12460]

Sub-pathway: oxaloacetate from (S)-malate (quinone route)
Step 1 of 1: malate dehydrogenase (quinone) (EC 1.1.5.4). Genes: mqo (NEISICOT_02280, C6M6X7)
  (S)-malate + a quinone = a quinol + oxaloacetate [RHEA:46012]

Sub-pathway: isocitrate from oxaloacetate
Step 1 of 2: citrate synthase (unknown stereospecificity) (EC 2.3.3.16); citrate (Si)-synthase (EC 2.3.3.1). Genes: gltA (NEISICOT_00286, C6M1A7)
  oxaloacetate + acetyl-CoA + H2O = citrate + CoA + H(+) [RHEA:16845]
Step 1 of 2: citrate synthase (unknown stereospecificity) (EC 2.3.3.16); citrate (Si)-synthase (EC 2.3.3.1); 2-methylcitrate synthase (EC 2.3.3.5). Genes: NEISICOT_03537 (C6MAF6)
  oxaloacetate + acetyl-CoA + H2O = citrate + CoA + H(+) [RHEA:16845]
  propanoyl-CoA + oxaloacetate + H2O = (2S,3S)-2-methylcitrate + CoA + H(+) [RHEA:23780]
Step 2 of 2: aconitate hydratase (EC 4.2.1.3); 2-methylisocitrate dehydratase (EC 4.2.1.99). Genes: acnB (NEISICOT_01293, C6M450)
  citrate = D-threo-isocitrate [RHEA:10336]
  (2S,3R)-3-hydroxybutane-1,2,3-tricarboxylate = 2-methyl-cis-aconitate + H2O [RHEA:17941]

Not placed at a step:
Other members. Genes: sdhD (NEISICOT_00290, C6M1B1)
